MapMan bin: Cell cycle organisation > DNA replication > initiation > CDC45-recruitment factor (MCM10)
Species: Chlamydomonas reinhardtii
Database: MapMan bin assignment (PLAZA 5.0)
Identifier: 13.2.2.3
Parent bin: Cell cycle organisation > DNA replication > initiation

Genes assigned to this bin (1):
- CHLRE_07g351400v5 (uncharacterized protein)
